A KEGG organism pathway
Organism: Chlamydotis macqueenii (Macqueen's bustard) (Eukaryotes > Animals > Birds > other Neoaves)
Projected from a reference pathway through KEGG orthologs, so not all of it need apply to this organism.

Reactions:
  1D-myo-Inositol 3-phosphate => myo-Inositol. 1D-myo-Inositol 3-phosphate + H2O <=> myo-Inositol + Orthophosphate (R01187, EC 3.1.3.25). Catalysed by myo-inositol-1(or 4)-monophosphatase: IMPA1 (104483504), IMPA2 (104483748).
  1-Phosphatidyl-D-myo-inositol => 1,2-Diacyl-sn-glycerol + Inositol 1-phosphate. 1-Phosphatidyl-D-myo-inositol + H2O <=> Inositol 1-phosphate + 1,2-Diacyl-sn-glycerol (R03332, EC 3.1.4.11). Catalysed by phosphatidylinositol phospholipase C, gamma-1: PLCG1 (104480418), 104477730; phosphatidylinositol phospholipase C, delta: PLCD1 (104483786), PLCD4 (104482690); phosphatidylinositol phospholipase C, beta: PLCB4 (104480585), PLCB2 (104485760), PLCB1 (104485890); phosphatidylinositol phospholipase C, gamma-2: PLCG2 (104486418); phosphatidylinositol phospholipase C, epsilon: PLCE1 (104478766); phosphatidylinositol phospholipase C, zeta: PLCZ1 (104477239).
  Inositol 1-phosphate => myo-Inositol. Inositol 1-phosphate + H2O <=> myo-Inositol + Orthophosphate (R01185, EC 3.1.3.25). Catalysed by myo-inositol-1(or 4)-monophosphatase: IMPA1, IMPA2.
  1,2-Diacyl-sn-glycerol => Phosphatidate. ATP + 1,2-Diacyl-sn-glycerol <=> ADP + Phosphatidate (R02240, EC 2.7.1.107). Catalysed by diacylglycerol kinase (ATP): DGKZ (104484083), DGKB (104480333), DGKD (104486473), DGKE (104482049).
  Phosphatidate => CDP-diacylglycerol. CTP + Phosphatidate <=> Diphosphate + CDP-diacylglycerol (R01799, EC 2.7.7.41). Catalysed by phosphatidate cytidylyltransferase: CDS2 (104474302), CDS1 (104473037).
  1-Phosphatidyl-D-myo-inositol => 1-Phosphatidyl-1D-myo-inositol 4-phosphate. ATP + 1-Phosphatidyl-D-myo-inositol <=> ADP + 1-Phosphatidyl-1D-myo-inositol 4-phosphate (R03361, EC 2.7.1.67). Catalysed by phosphatidylinositol 4-kinase A: PI4KA (104479568); phosphatidylinositol 4-kinase type 2: PI4K2A (104476952), PI4K2B (104487449); phosphatidylinositol 4-kinase B: PI4KB (104485018).
  1-Phosphatidyl-1D-myo-inositol 4-phosphate => 1-Phosphatidyl-D-myo-inositol 4,5-bisphosphate. ATP + 1-Phosphatidyl-1D-myo-inositol 4-phosphate <=> ADP + 1-Phosphatidyl-D-myo-inositol 4,5-bisphosphate (R03469, EC 2.7.1.68). Catalysed by 1-phosphatidylinositol-4-phosphate 5-kinase: PIP5K1B (104484244), PIP5K1C (104484562), PIP5K1A (104486073).
  1-Phosphatidyl-D-myo-inositol 4,5-bisphosphate => D-myo-Inositol 1,4,5-trisphosphate + 1,2-Diacyl-sn-glycerol. 1-Phosphatidyl-D-myo-inositol 4,5-bisphosphate + H2O <=> D-myo-Inositol 1,4,5-trisphosphate + 1,2-Diacyl-sn-glycerol (R03435, EC 3.1.4.11). Catalysed by phosphatidylinositol phospholipase C, gamma-1: PLCG1, 104477730; phosphatidylinositol phospholipase C, delta: PLCD1, PLCD4; phosphatidylinositol phospholipase C, beta: PLCB4, PLCB2, PLCB1; phosphatidylinositol phospholipase C, gamma-2: PLCG2; phosphatidylinositol phospholipase C, epsilon: PLCE1; phosphatidylinositol phospholipase C, zeta: PLCZ1.
  myo-Inositol 4-phosphate => myo-Inositol. myo-Inositol 4-phosphate + H2O <=> myo-Inositol + Orthophosphate (R01186, EC 3.1.3.25). Catalysed by myo-inositol-1(or 4)-monophosphatase: IMPA1, IMPA2.
  D-myo-Inositol 1,4,5-trisphosphate => 1D-myo-Inositol 1,3,4,5-tetrakisphosphate. ATP + D-myo-Inositol 1,4,5-trisphosphate <=> ADP + 1D-myo-Inositol 1,3,4,5-tetrakisphosphate (R03433, EC 2.7.1.127). Catalysed by 1D-myo-inositol-triphosphate 3-kinase: ITPKA (104481272).
  1D-myo-Inositol 1,3,4-trisphosphate => 1D-myo-Inositol 1,3,4,6-tetrakisphosphate. ATP + 1D-myo-Inositol 1,3,4-trisphosphate <=> ADP + 1D-myo-Inositol 1,3,4,6-tetrakisphosphate (R03429, EC 2.7.1.159). Catalysed by inositol-1,3,4-trisphosphate 5/6-kinase / inositol-tetrakisphosphate 1-kinase: ITPK1 (104483181).
  1D-myo-Inositol 1,3,4,6-tetrakisphosphate => 1D-myo-Inositol 1,3,4,5,6-pentakisphosphate. ATP + 1D-myo-Inositol 1,3,4,6-tetrakisphosphate <=> ADP + 1D-myo-Inositol 1,3,4,5,6-pentakisphosphate (R03478, EC 2.7.1.140). Catalysed by inositol-polyphosphate multikinase: IPMK (104478412).
  1D-myo-Inositol 1,3,4,5,6-pentakisphosphate => Phytic acid. Phytic acid + ADP <=> 1D-myo-Inositol 1,3,4,5,6-pentakisphosphate + ATP (R05202, EC 2.7.1.158). Catalysed by inositol-pentakisphosphate 2-kinase: IPPK (104474266).
  Phytic acid => 1-Diphosinositol pentakisphosphate. ATP + Phytic acid <=> ADP + 1-Diphosinositol pentakisphosphate (R05799, EC 2.7.4.24). Catalysed by inositol-hexakisphosphate/diphosphoinositol-pentakisphosphate 1-kinase: 104485529, 104473681.
  1-Diphosinositol pentakisphosphate => 1D-myo-Inositol 1,5-bis(diphosphate) 2,3,4,6-tetrakisphosphate. ATP + 1-Diphosinositol pentakisphosphate <=> ADP + 1D-myo-Inositol 1,5-bis(diphosphate) 2,3,4,6-tetrakisphosphate (R10548, EC 2.7.4.21). Catalysed by inositol-hexakisphosphate 5-kinase: IP6K2 (104483141), IP6K1 (104478691), IP6K3 (104477286).
  Phytic acid => 5-PP-InsP5. ATP + Phytic acid <=> ADP + 5-PP-InsP5 (R09087, EC 2.7.4.21). Catalysed by inositol-hexakisphosphate 5-kinase: IP6K2, IP6K1, IP6K3.
  5-PP-InsP5 => 1D-myo-Inositol 1,5-bis(diphosphate) 2,3,4,6-tetrakisphosphate. ATP + 5-PP-InsP5 <=> ADP + 1D-myo-Inositol 1,5-bis(diphosphate) 2,3,4,6-tetrakisphosphate (R08964, EC 2.7.4.24). Catalysed by inositol-hexakisphosphate/diphosphoinositol-pentakisphosphate 1-kinase: 104485529, 104473681.
  1D-myo-Inositol 1,3,4-trisphosphate => D-myo-Inositol 1,3-bisphosphate. 1D-myo-Inositol 1,3,4-trisphosphate + H2O <=> D-myo-Inositol 1,3-bisphosphate + Orthophosphate (R10950, EC 3.1.3.66). Catalysed by inositol polyphosphate-4-phosphatase: INPP4A (104485377), INPP4B (104476213).
  D-myo-Inositol 1,3-bisphosphate => Inositol 1-phosphate. D-myo-Inositol 1,3-bisphosphate + H2O <=> Inositol 1-phosphate + Orthophosphate (R03330, EC 3.1.3.64). Catalysed by myotubularin: MTM1 (104473988).
  1D-myo-Inositol 1,3,4,5-tetrakisphosphate => 1D-myo-Inositol 1,3,4,5,6-pentakisphosphate. ATP + 1D-myo-Inositol 1,3,4,5-tetrakisphosphate <=> ADP + 1D-myo-Inositol 1,3,4,5,6-pentakisphosphate (R10953, EC 2.7.1.151). Catalysed by inositol-polyphosphate multikinase: IPMK.
  D-myo-Inositol 1,4,5-trisphosphate => 1D-myo-Inositol 1,4,5,6-tetrakisphosphate. ATP + D-myo-Inositol 1,4,5-trisphosphate <=> ADP + 1D-myo-Inositol 1,4,5,6-tetrakisphosphate (R05800, EC 2.7.1.151). Catalysed by inositol-polyphosphate multikinase: IPMK.
  1D-myo-Inositol 1,4,5,6-tetrakisphosphate => 1D-myo-Inositol 1,3,4,5,6-pentakisphosphate. ATP + 1D-myo-Inositol 1,4,5,6-tetrakisphosphate <=> ADP + 1D-myo-Inositol 1,3,4,5,6-pentakisphosphate (R05801, EC 2.7.1.151). Catalysed by inositol-polyphosphate multikinase: IPMK.
  1-Phosphatidyl-D-myo-inositol 4,5-bisphosphate => 1-Phosphatidyl-1D-myo-inositol 4-phosphate. 1-Phosphatidyl-D-myo-inositol 4,5-bisphosphate + H2O <=> 1-Phosphatidyl-1D-myo-inositol 4-phosphate + Orthophosphate (R04404, EC 3.1.3.36). Catalysed by inositol polyphosphate 5-phosphatase INPP5B/F: INPP5B (104483391), OCRL (104473439); inositol polyphosphate 5-phosphatase INPP5E: INPP5E (104483854); synaptojanin: SYNJ1 (104480796).
  1-Phosphatidyl-1D-myo-inositol 4-phosphate => 1-Phosphatidyl-1D-myo-inositol 3,4-bisphosphate. ATP + 1-Phosphatidyl-1D-myo-inositol 4-phosphate <=> ADP + 1-Phosphatidyl-1D-myo-inositol 3,4-bisphosphate (R05795, EC 2.7.1.154). Catalysed by phosphatidylinositol-4-phosphate 3-kinase: PIK3C2A (104485363); phosphoinositide-3-kinase regulatory subunit alpha/beta/delta: PIK3R3 (104478394), PIK3R1 (104478819).
  1-Phosphatidyl-1D-myo-inositol 3,4-bisphosphate => 1-Phosphatidyl-1D-myo-inositol 3-phosphate. D-myo-Inositol 3,4-bisphosphate + H2O <=> 1D-myo-Inositol 3-phosphate + Orthophosphate (R04372, EC 3.1.3.66). Catalysed by inositol polyphosphate-4-phosphatase: INPP4A, INPP4B.
  1-Phosphatidyl-1D-myo-inositol 3-phosphate => 1-Phosphatidyl-D-myo-inositol. 1-Phosphatidyl-1D-myo-inositol 3-phosphate + H2O <=> 1-Phosphatidyl-D-myo-inositol + Orthophosphate (R03363, EC 3.1.3.64, 3.1.3.67). Catalysed by myotubularin: MTM1; phosphatidylinositol-3,4,5-trisphosphate 3-phosphatase and dual-specificity protein phosphatase PTEN: PTEN (104477938).
  1-Phosphatidyl-D-myo-inositol => 1-Phosphatidyl-1D-myo-inositol 3-phosphate. ATP + 1-Phosphatidyl-D-myo-inositol <=> ADP + 1-Phosphatidyl-1D-myo-inositol 3-phosphate (R03362, EC 2.7.1.154). Catalysed by phosphatidylinositol-4-phosphate 3-kinase: PIK3C2A; phosphoinositide-3-kinase regulatory subunit alpha/beta/delta: PIK3R3, PIK3R1.
  1-Phosphatidyl-1D-myo-inositol 3-phosphate => 1-Phosphatidyl-1D-myo-inositol 3,5-bisphosphate. ATP + 1-Phosphatidyl-1D-myo-inositol 3-phosphate <=> ADP + 1-Phosphatidyl-1D-myo-inositol 3,5-bisphosphate (R05802, EC 2.7.1.150). Catalysed by 1-phosphatidylinositol-3-phosphate 5-kinase: PIKFYVE (104477028).
  1-Phosphatidyl-1D-myo-inositol 3,5-bisphosphate => 1-Phosphatidyl-1D-myo-inositol 5-phosphate. 1-Phosphatidyl-1D-myo-inositol 3,5-bisphosphate + H2O <=> 1-Phosphatidyl-1D-myo-inositol 5-phosphate + Orthophosphate (R10928, EC 3.1.3.95). Catalysed by myotubularin: MTM1; myotubularin-related protein 1/2: MTMR2 (104473860), MTMR1 (104482383); myotubularin-related protein 3/4: MTMR4 (104484253), MTMR3 (104487118); myotubularin-related protein 6/7/8: MTMR7 (104478563), MTMR8 (104473743), MTMR6 (104486945); myotubularin-related protein 14: MTMR14 (104473012).
  1-Phosphatidyl-1D-myo-inositol 5-phosphate => 1-Phosphatidyl-D-myo-inositol 4,5-bisphosphate. ATP + 1-Phosphatidyl-1D-myo-inositol 5-phosphate <=> ADP + 1-Phosphatidyl-D-myo-inositol 4,5-bisphosphate (R05803, EC 2.7.1.149). Catalysed by 1-phosphatidylinositol-5-phosphate 4-kinase: PIP4K2B (104481307).
  1-Phosphatidyl-D-myo-inositol 4,5-bisphosphate => Phosphatidylinositol-3,4,5-trisphosphate. ATP + 1-Phosphatidyl-D-myo-inositol 4,5-bisphosphate <=> ADP + Phosphatidylinositol-3,4,5-trisphosphate (R04545, EC 2.7.1.153). Catalysed by phosphatidylinositol-4,5-bisphosphate 3-kinase catalytic subunit alpha/beta/delta: PIK3CA (104478657), PIK3CD (104487224), PIK3CB (104482796); phosphoinositide-3-kinase regulatory subunit alpha/beta/delta: PIK3R3, PIK3R1.
  Phosphatidylinositol-3,4,5-trisphosphate => 1-Phosphatidyl-D-myo-inositol 4,5-bisphosphate. Phosphatidylinositol-3,4,5-trisphosphate + H2O <=> 1-Phosphatidyl-D-myo-inositol 4,5-bisphosphate + Orthophosphate (R04513, EC 3.1.3.67). Catalysed by phosphatidylinositol-3,4,5-trisphosphate 3-phosphatase and dual-specificity protein phosphatase PTEN: PTEN.
  1-Phosphatidyl-D-myo-inositol 4,5-bisphosphate => 1-Phosphatidyl-1D-myo-inositol 5-phosphate. 1-Phosphatidyl-D-myo-inositol 4,5-bisphosphate + H2O <=> 1-Phosphatidyl-1D-myo-inositol 5-phosphate + Orthophosphate (R08981, EC 3.1.3.78). Catalysed by phosphatidylinositol-4,5-bisphosphate 4-phosphatase: PIP4P2 (104484755).
  Phosphatidylinositol-3,4,5-trisphosphate => 1-Phosphatidyl-1D-myo-inositol 3,4-bisphosphate. Phosphatidylinositol-3,4,5-trisphosphate + H2O <=> 1-Phosphatidyl-1D-myo-inositol 3,4-bisphosphate + Orthophosphate (R09827, EC 3.1.3.36, 3.1.3.86). Catalysed by inositol polyphosphate 5-phosphatase INPP5B/F: INPP5B, OCRL; phosphatidylinositol-3,4,5-trisphosphate 5-phosphatase 1: INPP5D (104481175); inositol polyphosphate 5-phosphatase INPP5E: INPP5E; synaptojanin: SYNJ1.
  1-Phosphatidyl-1D-myo-inositol 3,4-bisphosphate => 1-Phosphatidyl-1D-myo-inositol 4-phosphate. 1-Phosphatidyl-1D-myo-inositol 3,4-bisphosphate + H2O <=> 1-Phosphatidyl-1D-myo-inositol 4-phosphate + Orthophosphate (R06875, EC 3.1.3.64). Catalysed by myotubularin: MTM1.
  1-Phosphatidyl-1D-myo-inositol 4-phosphate => 1,2-Diacyl-sn-glycerol + 1D-myo-Inositol 1,4-bisphosphate. 1-Phosphatidyl-1D-myo-inositol 4-phosphate + H2O <=> 1D-myo-Inositol 1,4-bisphosphate + 1,2-Diacyl-sn-glycerol (R10952, EC 3.1.4.11). Catalysed by phosphatidylinositol phospholipase C, gamma-1: PLCG1, 104477730; phosphatidylinositol phospholipase C, delta: PLCD1, PLCD4; phosphatidylinositol phospholipase C, beta: PLCB4, PLCB2, PLCB1; phosphatidylinositol phospholipase C, gamma-2: PLCG2; phosphatidylinositol phospholipase C, epsilon: PLCE1; phosphatidylinositol phospholipase C, zeta: PLCZ1.
  1-Phosphatidyl-1D-myo-inositol 4-phosphate => 1-Phosphatidyl-D-myo-inositol. 1-Phosphatidyl-1D-myo-inositol 4-phosphate + H2O <=> 1-Phosphatidyl-D-myo-inositol + Orthophosphate (R11680, EC 3.1.3.-). Catalysed by phosphatidylinositol 4-phosphatase: SACM1L (104473527); phosphatidylinositol 4-phosphatase: INPP5F (104477817).
  1-Phosphatidyl-D-myo-inositol => 1-Phosphatidyl-1D-myo-inositol 5-phosphate. ATP + 1-Phosphatidyl-D-myo-inositol <=> ADP + 1-Phosphatidyl-1D-myo-inositol 5-phosphate (R10951, EC 2.7.1.150). Catalysed by 1-phosphatidylinositol-3-phosphate 5-kinase: PIKFYVE.

Other genes on the map:
  BPNT2 (104486075): inositol monophosphatase 3 [K15759; EC 3.1.3.7]
  ITPR1 (104487041): inositol 1,4,5-trisphosphate receptor type 1 [K04958]
  ITPR2 (104481042): inositol 1,4,5-trisphosphate receptor type 2 [K04959]
  ITPR3 (104481510): LOW QUALITY PROTEIN: inositol 1,4,5-trisphosphate receptor type 3-like [K04960]
  PRKCA (104477497): protein kinase C alpha type [K02677; EC 2.7.11.13]
  CALM1 (104483888): LOW QUALITY PROTEIN: calmodulin-A-like [K02183]
  CALML4 (104480571): calmodulin-like protein 4 [K02183]
  CALM2 (104485976): calmodulin [K02183]
  104477738: calmodulin, striated muscle [K02183]

This pathway is Phosphatidylinositol signaling system - Chlamydotis macqueenii (Macqueen's bustard).
KEGG pathway cmac04070
Class: Environmental Information Processing > Signal transduction
